Acetoin degradation in Acidihalobacter prosperus

Class: Ketone degradation. Proteins placed by automatic annotation (unreviewed entries).

Other members. Genes: Thpro_022992 (A0A1A6C2E7)
